# Pentose phosphate pathway - Affinundibacterium cyanobacteriorum
KEGG pathway ucy00030
Organism: Affinundibacterium cyanobacteriorum (Prokaryotes > Bacteria > Betaproteobacteria > Affinundibacterium)
Projected from a reference pathway through KEGG orthologs, so not all of it need apply to this organism.
Only part of this genome's gene assignments is listed here.
Class: Metabolism > Carbohydrate metabolism

[Pentose phosphate pathway, non-oxidative phase, fructose-6P => ribose-5P (module M00007, complete in this genome)]
1) D-Fructose 6-phosphate + D-Glyceraldehyde 3-phosphate <=> D-Erythrose 4-phosphate + D-Xylulose 5-phosphate (R01067, EC 2.2.1.1). Catalysed by transketolase: RF679_01405.
2) D-Erythrose 4-phosphate + D-Fructose 6-phosphate <=> Sedoheptulose 7-phosphate + D-Glyceraldehyde 3-phosphate. Sedoheptulose 7-phosphate + D-Glyceraldehyde 3-phosphate <=> D-Erythrose 4-phosphate + D-Fructose 6-phosphate (R08575, EC 2.2.1.2). Catalysed by transaldolase: tal (RF679_13055).
3) Sedoheptulose 7-phosphate + D-Glyceraldehyde 3-phosphate <=> D-Ribose 5-phosphate + D-Xylulose 5-phosphate (R01641, EC 2.2.1.1). Catalysed by transketolase: RF679_01405.
4) D-Xylulose 5-phosphate <=> D-Ribulose 5-phosphate. D-Ribulose 5-phosphate <=> D-Xylulose 5-phosphate (R01529, EC 5.1.3.1). Catalysed by ribulose-phosphate 3-epimerase: rpe (RF679_03040).
5) D-Ribulose 5-phosphate <=> D-Ribose 5-phosphate. D-Ribose 5-phosphate <=> D-Ribulose 5-phosphate (R01056, EC 5.3.1.6). Catalysed by ribose 5-phosphate isomerase A: rpiA (RF679_08250).

[Entner-Doudoroff pathway, glucose-6P => glyceraldehyde-3P + pyruvate (module M00008, complete in this genome)]
1) beta-D-Glucose 6-phosphate => D-Glucono-1,5-lactone 6-phosphate. beta-D-Glucose 6-phosphate + NADP+ <=> D-Glucono-1,5-lactone 6-phosphate + NADPH + H+ (R02736, EC 1.1.1.363, 1.1.1.49). Catalysed by glucose-6-phosphate 1-dehydrogenase: zwf (RF679_06695).
2) D-Glucono-1,5-lactone 6-phosphate => 6-Phospho-D-gluconate. D-Glucono-1,5-lactone 6-phosphate + H2O <=> 6-Phospho-D-gluconate (R02035, EC 3.1.1.31). Catalysed by 6-phosphogluconolactonase: pgl (RF679_06690).
3) 6-Phospho-D-gluconate => 2-Dehydro-3-deoxy-6-phospho-D-gluconate. 6-Phospho-D-gluconate <=> 2-Dehydro-3-deoxy-6-phospho-D-gluconate + H2O (R02036, EC 4.2.1.12). Catalysed by phosphogluconate dehydratase: edd (RF679_06700).
4) 2-Dehydro-3-deoxy-6-phospho-D-gluconate <=> D-Glyceraldehyde 3-phosphate + Pyruvate (R05605, EC 4.1.2.14). Catalysed by 2-dehydro-3-deoxyphosphogluconate aldolase / (4S)-4-hydroxy-2-oxoglutarate aldolase: eda (RF679_06705).

[Pentose phosphate pathway (Pentose phosphate cycle) (module M00004, partly present)]
1) beta-D-Glucose 6-phosphate => D-Glucono-1,5-lactone 6-phosphate. Reaction R02736 (zwf), as in step 1 of module M00008. Alternatively: beta-D-Glucose 6-phosphate + NAD+ <=> D-Glucono-1,5-lactone 6-phosphate + NADH + H+ (R10907, EC 1.1.1.363). Catalysed by glucose-6-phosphate 1-dehydrogenase: zwf.
2) D-Glucono-1,5-lactone 6-phosphate => 6-Phospho-D-gluconate. Reaction R02035 (pgl), as in step 2 of module M00008.
3) 6-Phospho-D-gluconate => D-Ribulose 5-phosphate. Reaction R01528 or R10221.
4) D-Ribulose 5-phosphate <=> D-Xylulose 5-phosphate. Reaction R01529 (rpe), as in step 4 of module M00007.
5) From the product of step 3: D-Ribulose 5-phosphate <=> D-Ribose 5-phosphate. Reaction R01056 (rpiA), as in step 5 of module M00007.
6) D-Ribose 5-phosphate + D-Xylulose 5-phosphate <=> Sedoheptulose 7-phosphate + D-Glyceraldehyde 3-phosphate. Reaction R01641 (RF679_01405), as in step 3 of module M00007.
7) Sedoheptulose 7-phosphate + D-Glyceraldehyde 3-phosphate <=> D-Erythrose 4-phosphate + D-Fructose 6-phosphate. Reaction R08575 (tal), as in step 2 of module M00007.
8) D-Erythrose 4-phosphate + D-Xylulose 5-phosphate <=> D-Fructose 6-phosphate + D-Glyceraldehyde 3-phosphate. Reaction R01067 (RF679_01405), as in step 1 of module M00007.
9) D-Fructose 6-phosphate <=> alpha-D-Glucose 6-phosphate. alpha-D-Glucose 6-phosphate <=> D-Fructose 6-phosphate (R13199, EC 5.3.1.9). Catalysed by glucose-6-phosphate isomerase: pgi (RF679_06710), pgi (RF679_15785).
10) alpha-D-Glucose 6-phosphate <=> beta-D-Glucose 6-phosphate (R02739, EC 5.3.1.9). Catalysed by glucose-6-phosphate isomerase: pgi.

[Further reactions]
* D-Fructose 1,6-bisphosphate <=> D-Glyceraldehyde 3-phosphate. D-Fructose 1,6-bisphosphate <=> Glycerone phosphate + D-Glyceraldehyde 3-phosphate (R01068, EC 4.1.2.13). Catalysed by fructose-bisphosphate aldolase, class II: fba (RF679_05130).
* D-Fructose 1,6-bisphosphate => D-Fructose 6-phosphate. D-Fructose 1,6-bisphosphate + H2O <=> D-Fructose 6-phosphate + Orthophosphate (R00762, EC 3.1.3.11). Catalysed by fructose-1,6-bisphosphatase I: RF679_04650.
* alpha-D-Glucose 6-phosphate <=> beta-D-Fructose 6-phosphate (R02740, EC 5.3.1.9). Catalysed by glucose-6-phosphate isomerase: pgi.
* D-Ribose <=> D-Ribose 5-phosphate. ATP + D-Ribose <=> ADP + D-Ribose 5-phosphate (R01051, EC 2.7.1.15). Catalysed by ribokinase: rbsK (RF679_04955).
* Deoxyribose <=> 2-Deoxy-D-ribose 5-phosphate. 2-Deoxy-D-ribose 5-phosphate + ADP <=> Deoxyribose + ATP (R02750, EC 2.7.1.15). Catalysed by ribokinase: rbsK.

[Modules complete in this genome]
* Pentose phosphate pathway, non-oxidative phase, fructose-6P => ribose-5P (M00007)
* Entner-Doudoroff pathway, glucose-6P => glyceraldehyde-3P + pyruvate (M00008)
